A KEGG organism pathway
Organism: Oculina patagonica
Projected from a reference pathway through KEGG orthologs, so not all of it need apply to this organism.
Only part of this genome's gene assignments is listed here.

Reactions
2-Polyprenyl-3-methyl-6-methoxy-1,4-benzoquinone => 2-Polyprenyl-3-methyl-5-hydroxy-6-methoxy-1,4-benzoquinone. 2-Polyprenyl-3-methyl-6-methoxy-1,4-benzoquinone + NADH + Oxygen <=> 2-Polyprenyl-3-methyl-5-hydroxy-6-methoxy-1,4-benzoquinone + NAD+ + H2O (R13408, EC 1.14.13.253). Catalysed by 3-demethoxyubiquinone 3-hydroxylase (NADH): LOC144632855 (144632855).

The pathway described above: Ubiquinone and other terpenoid-quinone biosynthesis - Oculina patagonica
KEGG pathway opg00130
Class: Metabolism > Metabolism of cofactors and vitamins

Ubiquinone (UQ), also called coenzyme Q, and plastoquinone (PQ) are electron carriers in oxidative phosphorylation and photosynthesis, respectively. The quinoid nucleus of ubiquinone is derived from the shikimate pathway; 4-hydroxybenzoate is directly formed from chorismate in bacteria, while it can be formed from either chorismate or tyrosine in yeast. The following biosynthesis of terpenoid moiety involves reactions of prenylation, decarboxylation, and three hydroxylations alternating with three methylations. The order of these reactions are somewhat different between bacteria and yeast. Phylloquinone (vitamin K1), menaquinone (vitamin K2), and tocopherol (vitamin E) are fat-soluble vitamins. Phylloquinone is a compound present in all photosynthetic plants serving as a cofactor for photosystem I-mediated electron transport. Menaquinone is an obligatory component of the electron-transfer pathway in bacteria.
